L-proline biosynthesis in Poseidonocella sedimentorum

Class: Amino-acid biosynthesis. Proteins placed by automatic annotation (unreviewed entries).

Sub-pathway: L-glutamate 5-semialdehyde from L-glutamate
Step 1 of 2: glutamate 5-kinase (EC 2.7.2.11). Genes: proB (SAMN04515673_11281, A0A1I6EIA1)
  L-glutamate + ATP = L-glutamyl 5-phosphate + ADP [RHEA:14877]
Step 2 of 2: glutamate-5-semialdehyde dehydrogenase (EC 1.2.1.41). Genes: proA (SAMN04515673_11280, A0A1I6EIB7)
  L-glutamate 5-semialdehyde + phosphate + NADP(+) = L-glutamyl 5-phosphate + NADPH + H(+) [RHEA:19541]

Sub-pathway: L-proline from L-glutamate 5-semialdehyde
Step 1 of 1: pyrroline-5-carboxylate reductase (EC 1.5.1.2). Genes: proC (SAMN04515673_10658, A0A1I6DYE9)
  L-proline + NAD(+) = (S)-1-pyrroline-5-carboxylate + NADH + 2 H(+) [RHEA:14105]
  L-proline + NADP(+) = (S)-1-pyrroline-5-carboxylate + NADPH + 2 H(+) [RHEA:14109]
